Adenosylcobalamin biosynthesis in Marinobacter orientalis

Class: Cofactor biosynthesis. Proteins placed by automatic annotation (unreviewed entries).

Sub-pathway: adenosylcobalamin from cob(II)yrinate a,c-diamide
Step 2 of 7: corrinoid adenosyltransferase (EC 2.5.1.17). Genes: HIU99_08220 (A0A7Y0RC97)
  2 cob(II)yrinate a,c diamide + reduced [electron-transfer flavoprotein] + 2 ATP = 2 adenosylcob(III)yrinate a,c-diamide + 2 triphosphate + oxidized [electron-transfer flavoprotein] + 3 H(+) [RHEA:11528]
  2 cob(II)alamin + reduced [electron-transfer flavoprotein] + 2 ATP = 2 adenosylcob(III)alamin + 2 triphosphate + oxidized [electron-transfer flavoprotein] + 3 H(+) [RHEA:28671]
